# O-Antigen repeat unit biosynthesis - Cytobacillus firmus
KEGG pathway cfir00542
Organism: Cytobacillus firmus (Prokaryotes > Bacteria > Bacilli > Cytobacillus)
Projected from a reference pathway through KEGG orthologs, so not all of it need apply to this organism.
Class: Metabolism > Glycan biosynthesis and metabolism

O-antigen is a repetitive glycan polymer synthesized as the most variable part in the lipopolysaccharide (LPS) biosynthesis (map00541). Structural diversity of O-antigen repeat units results from genetic diversity as summarized here for completely sequenced Escherichia coli genomes, many of which are for pathogenic strains.

Genes
NAF01_22660: undecaprenyl/decaprenyl-phosphate alpha-N-acetylglucosaminyl 1-phosphate transferase [K02851; EC 2.7.8.33, 2.7.8.35]
